Organism: Rynchops niger. Proteins placed by automatic annotation (unreviewed entries).

Member: aldose 1-epimerase (EC 5.1.3.3). Genes: Galm (RYNNIG_R01418, A0A7L1JQ94)
  alpha-D-glucose = beta-D-glucose [RHEA:10264]
  alpha-D-galactose = beta-D-galactose [RHEA:28675]
Member: UDP-glucose--hexose-1-phosphate uridylyltransferase (EC 2.7.7.12). Genes: Galt (RYNNIG_R13417, A0A7L1K0B1)
  alpha-D-galactose 1-phosphate + UDP-alpha-D-glucose = alpha-D-glucose 1-phosphate + UDP-alpha-D-galactose [RHEA:13989]
Member: UDP-glucose 4-epimerase (EC 5.1.3.2); UDP-N-acetylglucosamine 4-epimerase (EC 5.1.3.7). Genes: Gale (RYNNIG_R13534, A0A7L1JWC5)
  UDP-alpha-D-glucose = UDP-alpha-D-galactose [RHEA:22168]
  UDP-N-acetyl-alpha-D-glucosamine = UDP-N-acetyl-alpha-D-galactosamine [RHEA:20517]

Pathway: galactose metabolism (carbohydrate metabolism) in Rynchops niger.
